Organism: Leucosporidium creatinivorum. Proteins placed by automatic annotation (unreviewed entries).

Sub-pathway: sirohydrochlorin from precorrin-2
Step 1 of 1: precorrin-2 dehydrogenase (EC 1.3.1.76). Genes: BCR35DRAFT_211268 (A0A1Y2DDR6)
  precorrin-2 + NAD(+) = sirohydrochlorin + NADH + 2 H(+) [RHEA:15613]

Pathway: siroheme biosynthesis (porphyrin-containing compound metabolism) in Leucosporidium creatinivorum.
